A KEGG organism pathway
Organism: Gemmobacter fulvus (Prokaryotes > Bacteria > Alphaproteobacteria > Gemmobacter)
Derived from the reference map by orthology, which does not show that the pathway is active here.

[Reaction sequence 1]
Step 1: L-Aspartate => Iminoaspartate. L-Aspartate + Oxygen <=> Iminoaspartate + Hydrogen peroxide (R00481, EC 1.4.3.16). Catalysed by L-aspartate oxidase: KM031_08710.
Step 2: Iminoaspartate => Quinolinate. Quinolinate + 2 H2O + Orthophosphate <=> Iminoaspartate + Glycerone phosphate (R04292, EC 2.5.1.72). Catalysed by quinolinate synthase: nadA (KM031_08715).
Step 3: Quinolinate => Nicotinate D-ribonucleotide. Nicotinate D-ribonucleotide + Diphosphate + CO2 <=> Quinolinate + 5-Phospho-alpha-D-ribose 1-diphosphate (R03348, EC 2.4.2.19). Catalysed by nicotinate-nucleotide pyrophosphorylase (carboxylating): nadC (KM031_08705).
Step 4: Nicotinate D-ribonucleotide <=> Deamino-NAD+. ATP + Nicotinate D-ribonucleotide <=> Diphosphate + Deamino-NAD+ (R03005, EC 2.7.7.18). Catalysed by nicotinate-nucleotide adenylyltransferase: KM031_13390.
Step 5: Deamino-NAD+ => NAD+. ATP + Deamino-NAD+ + Ammonia <=> AMP + Diphosphate + NAD+ (R00189, EC 6.3.1.5). Catalysed by NAD+ synthase: KM031_06010.

[Further reactions]
- Succinate semialdehyde => Succinate. Succinate semialdehyde + NAD+ + H2O <=> Succinate + NADH + H+ (R00713, EC 1.2.1.16). Catalysed by succinate-semialdehyde dehydrogenase / glutarate-semialdehyde dehydrogenase: KM031_06235, KM031_17025, KM031_17775, KM031_19430, KM031_19905.
- Succinate semialdehyde => Succinate. Succinate semialdehyde + NADP+ + H2O <=> Succinate + NADPH + H+ (R00714, EC 1.2.1.16, 1.2.1.79). Catalysed by succinate-semialdehyde dehydrogenase / glutarate-semialdehyde dehydrogenase: KM031_06235, KM031_17025, KM031_17775, KM031_19430, KM031_19905.
- 6-Hydroxynicotinate => 6-Oxo-1,4,5,6-tetrahydronicotinate. 6-Hydroxynicotinate + Reduced ferredoxin <=> 6-Oxo-1,4,5,6-tetrahydronicotinate + Oxidized ferredoxin (R03164, EC 1.3.7.1). Catalysed by 6-hydroxynicotinate reductase: KM031_10955.
- Nicotinate D-ribonucleotide <=> Nicotinate. Nicotinate D-ribonucleotide + Diphosphate + ADP + Orthophosphate <=> Nicotinate + 5-Phospho-alpha-D-ribose 1-diphosphate + ATP + H2O + H+ (R01724, EC 6.3.4.21). Catalysed by nicotinate phosphoribosyltransferase: pncB (KM031_08050).
- Nicotinate D-ribonucleotide => Nicotinate D-ribonucleoside. Nicotinate D-ribonucleotide + H2O <=> Nicotinate D-ribonucleoside + Orthophosphate (R03346, EC 3.1.3.5). Catalysed by 5'/3'-nucleotidase: surE (KM031_02865); 5'-nucleotidase / UDP-sugar diphosphatase: KM031_03620.
- Nicotinate D-ribonucleoside <=> Nicotinate. Nicotinate D-ribonucleoside + Orthophosphate <=> Nicotinate + alpha-D-Ribose 1-phosphate + H+ (R02295, EC 2.4.2.1). Catalysed by purine-nucleoside phosphorylase: KM031_03780.
- Deamino-NAD+ => Nicotinate D-ribonucleotide. Deamino-NAD+ + H2O <=> AMP + Nicotinate D-ribonucleotide (R03004, EC 3.6.1.22, 3.6.1.9). Catalysed by NAD+ diphosphatase: nudC (KM031_12730); nucleoside triphosphate diphosphatase: mazG (KM031_00115).
- Nicotinamide => Nicotinate. Nicotinamide + H2O <=> Nicotinate + Ammonia (R01268, EC 3.5.1.19). Catalysed by nicotinamidase/pyrazinamidase: pncA (KM031_08055).
- NAD+ => Nicotinamide D-ribonucleotide. NAD+ + H2O <=> AMP + Nicotinamide D-ribonucleotide (R00103, EC 3.6.1.22, 3.6.1.9). Catalysed by NAD+ diphosphatase: nudC; nucleoside triphosphate diphosphatase: mazG.
- Nicotinamide D-ribonucleotide <=> NAD+. ATP + Nicotinamide D-ribonucleotide <=> Diphosphate + NAD+ (R00137, EC 2.7.7.18). Catalysed by nicotinate-nucleotide adenylyltransferase: KM031_13390.
- NAD+ => NADP+. ATP + NAD+ <=> ADP + NADP+ (R00104, EC 2.7.1.23). Catalysed by NAD+ kinase: KM031_13765.
- NAD+ <=> NADP+. NADPH + NAD+ + H+ <=> NADP+ + NADH + H+ (R13176, EC 7.1.1.1). Catalysed by proton-translocating NAD(P)+ transhydrogenase subunit alpha: KM031_01730; proton-translocating NAD(P)+ transhydrogenase subunit beta: KM031_01725.
- Nicotinamide D-ribonucleotide => Nicotinate D-ribonucleotide. Nicotinamide D-ribonucleotide + H2O <=> Nicotinate D-ribonucleotide + Ammonia (R02322, EC 3.5.1.42). Catalysed by nicotinamide-nucleotide amidase: KM031_00805.
- Nicotinamide D-ribonucleotide => Nicotinamide-beta-riboside. Nicotinamide D-ribonucleotide + H2O <=> Nicotinamide-beta-riboside + Orthophosphate (R02323, EC 3.1.3.5). Catalysed by 5'/3'-nucleotidase: surE; 5'-nucleotidase / UDP-sugar diphosphatase: KM031_03620.
- Nicotinamide-beta-riboside <=> Nicotinamide. Nicotinamide-beta-riboside + Orthophosphate <=> Nicotinamide + alpha-D-Ribose 1-phosphate (R02294, EC 2.4.2.1). Catalysed by purine-nucleoside phosphorylase: KM031_03780.

This pathway is Nicotinate and nicotinamide metabolism - Gemmobacter fulvus.
KEGG pathway gfu00760
Class: Metabolism > Metabolism of cofactors and vitamins

[Modules complete in this genome]
- NAD biosynthesis, aspartate => quinolinate => NAD (M00115)
